N(7)-methylguanine-tRNA biosynthesis in Vreelandella rituensis

Class: tRNA modification. Proteins placed by automatic annotation (unreviewed entries).

Member: tRNA (guanine(46)-N(7))-methyltransferase (EC 2.1.1.33). Genes: trmB (DU506_02360, A0A368U8H1)
  guanosine(46) in tRNA + S-adenosyl-L-methionine = N(7)-methylguanosine(46) in tRNA + S-adenosyl-L-homocysteine [RHEA:42708]
